Pathway: Lysine biosynthesis - Bisgaardia hudsonensis
KEGG pathway bhud00300
Organism: Bisgaardia hudsonensis (Prokaryotes > Bacteria > other Gammaproteobacteria > Bisgaardia)
The steps and any description are KEGG's general ones. This genome's genes are matched to them by orthology.
Class: Metabolism > Amino acid metabolism

## Lysine biosynthesis, succinyl-DAP pathway, aspartate => lysine (module M00016, partly present)
Step 1: L-Aspartate => 4-Phospho-L-aspartate. ATP + L-Aspartate <=> ADP + 4-Phospho-L-aspartate (R00480, EC 2.7.2.4). Catalysed by aspartate kinase: A6A11_02880; bifunctional aspartokinase / homoserine dehydrogenase 1: A6A11_06815.
Step 2: 4-Phospho-L-aspartate => L-Aspartate 4-semialdehyde. L-Aspartate 4-semialdehyde + Orthophosphate + NADP+ <=> 4-Phospho-L-aspartate + NADPH + H+ (R02291, EC 1.2.1.11). Catalysed by aspartate-semialdehyde dehydrogenase: A6A11_08860.
Step 3: L-Aspartate 4-semialdehyde => (2S,4S)-4-Hydroxy-2,3,4,5-tetrahydrodipicolinate. L-Aspartate 4-semialdehyde + Pyruvate <=> (2S,4S)-4-Hydroxy-2,3,4,5-tetrahydrodipicolinate + H2O (R10147, EC 4.3.3.7). Catalysed by 4-hydroxy-tetrahydrodipicolinate synthase: A6A11_03470.
Step 4: (2S,4S)-4-Hydroxy-2,3,4,5-tetrahydrodipicolinate => 2,3,4,5-Tetrahydrodipicolinate. 2,3,4,5-Tetrahydrodipicolinate + NAD+ + H2O <=> (2S,4S)-4-Hydroxy-2,3,4,5-tetrahydrodipicolinate + NADH + H+ (R04198, EC 1.17.1.8). Catalysed by 4-hydroxy-tetrahydrodipicolinate reductase: A6A11_03945. Alternatively: 2,3,4,5-Tetrahydrodipicolinate + NADP+ + H2O <=> (2S,4S)-4-Hydroxy-2,3,4,5-tetrahydrodipicolinate + NADPH + H+ (R04199, EC 1.17.1.8). Catalysed by 4-hydroxy-tetrahydrodipicolinate reductase: A6A11_03945.
Step 5: 2,3,4,5-Tetrahydrodipicolinate => N-Succinyl-2-L-amino-6-oxoheptanedioate. Succinyl-CoA + 2,3,4,5-Tetrahydrodipicolinate + H2O <=> CoA + N-Succinyl-2-L-amino-6-oxoheptanedioate (R04365, EC 2.3.1.117). Catalysed by 2,3,4,5-tetrahydropyridine-2,6-dicarboxylate N-succinyltransferase: A6A11_06110.
Step 6: N-Succinyl-2-L-amino-6-oxoheptanedioate <=> N-Succinyl-LL-2,6-diaminoheptanedioate. Reaction R04475. No gene is listed for this step.
Step 7: N-Succinyl-LL-2,6-diaminoheptanedioate => LL-2,6-Diaminoheptanedioate. N-Succinyl-LL-2,6-diaminoheptanedioate + H2O <=> Succinate + LL-2,6-Diaminoheptanedioate (R02734, EC 3.5.1.18). Catalysed by succinyl-diaminopimelate desuccinylase: A6A11_06795.
Step 8: LL-2,6-Diaminoheptanedioate <=> meso-2,6-Diaminoheptanedioate (R02735, EC 5.1.1.7). Catalysed by diaminopimelate epimerase: A6A11_08715.
Step 9: meso-2,6-Diaminoheptanedioate => L-Lysine. meso-2,6-Diaminoheptanedioate <=> L-Lysine + CO2 (R00451, EC 4.1.1.20). Catalysed by diaminopimelate decarboxylase: A6A11_00235.

## Further reactions
* meso-2,6-Diaminoheptanedioate => UDP-N-acetylmuramoyl-L-alanyl-gamma-D-glutamyl-meso-2,6-diaminopimelate. ATP + UDP-N-acetylmuramoyl-L-alanyl-D-glutamate + meso-2,6-Diaminoheptanedioate <=> ADP + Orthophosphate + UDP-N-acetylmuramoyl-L-alanyl-gamma-D-glutamyl-meso-2,6-diaminopimelate (R02788, EC 6.3.2.13). Catalysed by UDP-N-acetylmuramoyl-L-alanyl-D-glutamate--2,6-diaminopimelate ligase: A6A11_06985.
* UDP-N-acetylmuramoyl-L-alanyl-gamma-D-glutamyl-meso-2,6-diaminopimelate => UDP-N-acetylmuramoyl-L-alanyl-D-glutamyl-6-carboxy-L-lysyl-D-alanyl-D-alanine. ATP + UDP-N-acetylmuramoyl-L-alanyl-gamma-D-glutamyl-meso-2,6-diaminopimelate + D-Alanyl-D-alanine <=> ADP + Orthophosphate + UDP-N-acetylmuramoyl-L-alanyl-D-glutamyl-6-carboxy-L-lysyl-D-alanyl-D-alanine (R04617, EC 6.3.2.10). Catalysed by UDP-N-acetylmuramoyl-tripeptide--D-alanyl-D-alanine ligase: murF (A6A11_06980).
* L-Homoserine <=> L-Aspartate 4-semialdehyde. L-Homoserine + NAD+ <=> L-Aspartate 4-semialdehyde + NADH + H+ (R01773, EC 1.1.1.3). Catalysed by bifunctional aspartokinase / homoserine dehydrogenase 1: A6A11_06815.
* L-Homoserine <=> L-Aspartate 4-semialdehyde. L-Homoserine + NADP+ <=> L-Aspartate 4-semialdehyde + NADPH + H+ (R01775, EC 1.1.1.3). Catalysed by bifunctional aspartokinase / homoserine dehydrogenase 1: A6A11_06815.
